Organism: Digitaria exilis
Source: MapMan bin assignment (PLAZA 5.0)

Component SMU1 (2):
Dexi5A01G0014770, Dexi5B01G0014940

Component SMU2 (4):
Dexi8B01G0002450, Dexi3B01G0002680, Dexi3A01G0002600, Dexi8A01G0002780

MapMan bin: RNA processing > pre-mRNA splicing > spliceosome-associated non-snRNP factor activities > SMU splicing factor complex
Identifier: 16.2.6.10
Parent bin: RNA processing > pre-mRNA splicing > spliceosome-associated non-snRNP factor activities
Child terms with annotated genes: RNA processing > pre-mRNA splicing > spliceosome-associated non-snRNP factor activities > SMU splicing factor complex > component SMU1 (2); RNA processing > pre-mRNA splicing > spliceosome-associated non-snRNP factor activities > SMU splicing factor complex > component SMU2 (4)
